Protein sumoylation in Exophiala xenobiotica

Class: Protein modification. Proteins placed by automatic annotation (unreviewed entries).

Other members. Genes: PV05_06051 (A0A0D2BYN9), PV05_03713 (A0A0D2FGJ3), PV05_00630 (A0A0D2FJU9)
